C5-Branched dibasic acid metabolism - Anaerotignum propionicum
KEGG pathway cpro00660
Organism: Anaerotignum propionicum (Prokaryotes > Bacteria > Clostridia > Anaerotignum)
Derived from the reference map by orthology, which does not show that the pathway is active here.
Class: Metabolism > Carbohydrate metabolism

## Isoleucine biosynthesis, pyruvate => 2-oxobutanoate (module M00535, partly present)
(1) Pyruvate => (R)-2-Methylmalate. Reaction R07399. No gene is listed for this step.
(2) (R)-2-Methylmalate <=> 2-Methylmaleate. (R)-2-Methylmalate <=> 2-Methylmaleate + H2O (R03896, EC 4.2.1.35). Catalysed by 3-isopropylmalate/(R)-2-methylmalate dehydratase large subunit: dmdA (CPRO_09400); 3-isopropylmalate/(R)-2-methylmalate dehydratase small subunit: dmdB (CPRO_09390).
(3) 2-Methylmaleate <=> D-erythro-3-Methylmalate. 2-Methylmaleate + H2O <=> D-erythro-3-Methylmalate (R03898, EC 4.2.1.35). Catalysed by 3-isopropylmalate/(R)-2-methylmalate dehydratase large subunit: dmdA; 3-isopropylmalate/(R)-2-methylmalate dehydratase small subunit: dmdB.
(4) D-erythro-3-Methylmalate <=> 2-Oxobutanoate. 2-Oxobutanoate + CO2 + NADH + H+ <=> D-erythro-3-Methylmalate + NAD+ (R00994, EC 1.1.1.85). Catalysed by 3-isopropylmalate dehydrogenase: leuB (CPRO_09380).

## Further reactions
- Pyruvate => (S)-2-Acetolactate. (S)-2-Acetolactate + CO2 <=> 2 Pyruvate (R00226, EC 2.2.1.6). Catalysed by acetolactate synthase I/II/III large subunit: ilvG (CPRO_07360); acetolactate synthase I/III small subunit: ilvH (CPRO_07370).
